Phenylacetate degradation in Deferribacter autotrophicus

Class: Aromatic compound metabolism. Proteins placed by automatic annotation (unreviewed entries).

Member: phenylacetate--CoA ligase (EC 6.2.1.30). Genes: FHQ18_01465 (A0A5A8F775), FHQ18_01430 (A0A5A8F8C5)
  2-phenylacetate + ATP + CoA = phenylacetyl-CoA + AMP + diphosphate [RHEA:20956]
